A KEGG organism pathway
Organism: Stenotrophomonas lactitubi (Prokaryotes > Bacteria > other Gammaproteobacteria > Stenotrophomonas)
Derived from the reference map by orthology, which does not show that the pathway is active here.
Only part of this genome's gene assignments is listed here.

## Interactions and regulation (reference wiring, genes placed by orthology)
  Key: -> activation, -| inhibition, => induced expression, =| repressed expression, --- binding, -+- dissociation, ..> indirect effect, -/- lost interaction, ... state change.
  the complex of fliN + fliM + fliG ..> motD/motB

## Genes
  fliG (AB9L18_10760): flagellar motor switch protein FliG [K02410]
  fliM (AB9L18_10790): flagellar motor switch protein FliM [K02416]
  fliN (AB9L18_10795): flagellar motor switch protein FliN [K02417]
  motD (AB9L18_10870): chemotaxis protein MotB [K02557]
  motB (AB9L18_17975): chemotaxis protein MotB [K02557]
  AB9L18_10860: chemotaxis protein CheA [K03407; EC 2.7.13.3]
  cheD (AB9L18_10935): chemotaxis protein CheD [K03411; EC 3.5.1.44]

The pathway described above: Bacterial chemotaxis - Stenotrophomonas lactitubi
KEGG pathway slab02030
Class: Cellular Processes > Cell motility
